L-phenylalanine biosynthesis in Providencia rustigianii DSM 4541

Class: Amino-acid biosynthesis. Proteins placed by automatic annotation (unreviewed entries).

Sub-pathway: phenylpyruvate from prephenate
Step 1 of 1: prephenate dehydratase (EC 4.2.1.51); chorismate mutase (EC 5.4.99.5). Genes: PROVRUST_07588 (D1P5S9)
  prephenate + H(+) = 3-phenylpyruvate + CO2 + H2O [RHEA:21648]
  chorismate = prephenate [RHEA:13897]

Not placed at a step:
Other members. Genes: PROVRUST_05960 (D1P0G2)
